A KEGG organism pathway
Organism: Pseudogemmatithrix spongiicola (Prokaryotes > Bacteria > Gemmatimonadota > Pseudogemmatithrix)
The steps and any description are KEGG's general ones. This genome's genes are matched to them by orthology.
Only part of this genome's gene assignments is listed here.

## Reactions
  Itaconate <=> Itaconyl-CoA. ATP + Itaconate + CoA <=> ADP + Orthophosphate + Itaconyl-CoA (R02404, EC 6.2.1.5). Catalysed by succinyl-CoA synthetase alpha subunit: sucD (Strain318_001490); succinyl-CoA synthetase beta subunit: sucC (Strain318_001491).

Name of this pathway: C5-Branched dibasic acid metabolism - Pseudogemmatithrix spongiicola
KEGG pathway pspc00660
Class: Metabolism > Carbohydrate metabolism
